Biosynthesis of vancomycin group antibiotics - Spirosoma linguale
KEGG pathway sli01055
Organism: Spirosoma linguale (Prokaryotes > Bacteria > Bacteroidota > Spirosoma)
Genes are placed on KEGG's reference pathway by orthology. The organism may not use every step.
Class: Metabolism > Metabolism of terpenoids and polyketides

[Reactions]
  dTDP-glucose => dTDP-4-oxo-6-deoxy-D-glucose. dTDP-glucose <=> dTDP-4-oxo-6-deoxy-D-glucose + H2O (R06513, EC 4.2.1.46). Catalysed by dTDP-glucose 4,6-dehydratase: Slin_3525, Slin_5840.
  (S)-4-Hydroxymandelate => 4-Hydroxyphenylglyoxylate. (S)-4-Hydroxymandelate + Oxygen <=> 4-Hydroxyphenylglyoxylate + Hydrogen peroxide (R06633, EC 1.1.3.46). Catalysed by 4-hydroxymandelate oxidase: Slin_1817.
